# Inositol phosphate metabolism - Ligilactobacillus animalis
KEGG pathway lani00562
Organism: Ligilactobacillus animalis (Prokaryotes > Bacteria > Bacilli > Ligilactobacillus)
Projected from a reference pathway through KEGG orthologs, so not all of it need apply to this organism.
Only part of this genome's gene assignments is listed here.
Class: Metabolism > Carbohydrate metabolism

Reactions:
  Glycerone phosphate => D-Glyceraldehyde 3-phosphate. D-Glyceraldehyde 3-phosphate <=> Glycerone phosphate (R01015, EC 5.3.1.1). Catalysed by triosephosphate isomerase (TIM): FAX13_06785.
